Organism: Trochodendron aralioides
Source: MapMan bin assignment (PLAZA 5.0)

Genes assigned to this bin (4):
TAR625G0384, TAR381G0318, TAR376G0683, TAR628G0516

MapMan bin: Cellular respiration > oxidative phosphorylation > NADH dehydrogenase complex > non-core modules > carbonic anhydrase component (gamma-CA)
Identifier: 2.4.1.4.10
Parent bin: Cellular respiration > oxidative phosphorylation > NADH dehydrogenase complex > non-core modules
